MapMan bin: Vesicle trafficking > post-Golgi trafficking > vesicle tethering > HOPS/CORVET tethering complexes > component VPS11
Species: Arabidopsis thaliana
Database: MapMan bin assignment (PLAZA 5.0)
Identifier: 22.3.4.9.1
Parent bin: Vesicle trafficking > post-Golgi trafficking > vesicle tethering > HOPS/CORVET tethering complexes

Genes assigned to this bin (1):
- VPS11 (vacuolar protein sorting 11)
